L-histidine degradation into L-glutamate in Lampropedia cohaerens

Class: Amino-acid degradation. Proteins placed by automatic annotation (unreviewed entries).

Sub-pathway: N-formimidoyl-L-glutamate from L-histidine
Step 1 of 3: histidine ammonia-lyase (EC 4.3.1.3). Genes: hutH (AAV94_04345, A0A0U1Q1H7)
  L-histidine = trans-urocanate + NH4(+) [RHEA:21232]
Step 2 of 3: urocanate hydratase (EC 4.2.1.49). Genes: hutU (AAV94_04340, A0A0U1Q1F9)
  4-imidazolone-5-propanoate = trans-urocanate + H2O [RHEA:13101]
Step 3 of 3: imidazolonepropionase (EC 3.5.2.7). Genes: hutI (AAV94_04330, A0A0U1Q1G5)
  4-imidazolone-5-propanoate + H2O = N-formimidoyl-L-glutamate [RHEA:23660]
